Primary immunodeficiency - Loxodonta africana (African savanna elephant)
KEGG pathway lav05340
Organism: Loxodonta africana (African savanna elephant) (Eukaryotes > Animals > Mammals > Proboscidea)
Projected from a reference pathway through KEGG orthologs, so not all of it need apply to this organism.
Class: Human Diseases > Immune disease

Genes
  ADA (100657723): adenosine deaminase [K01488; EC 3.5.4.4]
  CD40 (100666178): tumor necrosis factor receptor superfamily member 5 [K03160]
  CD40LG (100659000): CD40 ligand [K03161]
  UNG (100657476): uracil-DNA glycosylase [K03648; EC 3.2.2.27]
  IL2RG (100664834): cytokine receptor common subunit gamma isoform X1 [K05070]
  IL7R (100671266): interleukin-7 receptor subunit alpha isoform X1 [K05072]
  TNFRSF13B (100676177): tumor necrosis factor receptor superfamily member 13B [K05150]
  TAP1 (100672952): antigen peptide transporter 1 [K05653; EC 7.4.2.14]
  TAP2 (104845430): LOW QUALITY PROTEIN: antigen peptide transporter 2 [K05654; EC 7.4.2.14]
  LCK (100666557): tyrosine-protein kinase Lck isoform X2 [K05856; EC 2.7.10.2]
  CD3D (100661471): T-cell surface glycoprotein CD3 delta chain [K06450]
  CD3E (100654724): T-cell surface glycoprotein CD3 epsilon chain isoform X1 [K06451]
  CD4 (100675007): LOW QUALITY PROTEIN: T-cell surface glycoprotein CD4 [K06454]
  CD8A (100654262): T-cell surface glycoprotein CD8 alpha chain isoform X2 [K06458]
  CD19 (100656532): B-lymphocyte antigen CD19 [K06465]
  PTPRC (100668721): receptor-type tyrosine-protein phosphatase C isoform X1 [K06478; EC 3.1.3.48]
  CD79A (100674131): B-cell antigen receptor complex-associated protein alpha chain [K06506]
  ICOS (100660745): inducible T-cell costimulator isoform X1 [K06713]
  104847364: uncharacterized protein LOC104847364 [K06856]
  IKBKG (100661492): LOW QUALITY PROTEIN: NF-kappa-B essential modulator [K07210]
  100666693: tyrosine-protein kinase ZAP-70 [K07360; EC 2.7.10.2]
  BTK (100670387): tyrosine-protein kinase BTK isoform X1 [K07370; EC 2.7.10.2]
  BLNK (100671172): LOW QUALITY PROTEIN: B-cell linker protein [K07371]
  CIITA (100664680): MHC class II transactivator isoform X8 [K08060; EC 2.7.11.1]
  RFX5 (100674427): DNA-binding protein RFX5 [K08061]
  RFXANK (100676802): regulatory factor X-associated ankyrin-containing protein [K08062]
  RFXAP (100658303): regulatory factor X-associated protein [K08063]
  AIRE (100660137): autoimmune regulator [K10603]
  RAG1 (100658301): V(D)J recombination-activating protein 1 [K10628; EC 2.3.2.27]
  DCLRE1C (100676507): protein artemis isoform X2 [K10887; EC 3.1.-.-]
  RAG2 (100658016): recombination-activating protein 2 [K10988]
  AICDA (100656685): activation-induced cytidine deaminase [K10989; EC 3.5.4.38]
  JAK3 (100665896): LOW QUALITY PROTEIN: tyrosine-protein kinase JAK3 [K11218; EC 2.7.10.2]
  ORAI1 (100669326): calcium release-activated calcium channel protein 1 [K16056]
